2-deoxy-D-ribose 1-phosphate degradation in Drosophila mauritiana

Class: Carbohydrate degradation. Proteins placed by automatic annotation (unreviewed entries).

Sub-pathway: D-glyceraldehyde 3-phosphate and acetaldehyde from 2-deoxy-alpha-D-ribose 1-phosphate
Step 2 of 2: deoxyribose-phosphate aldolase (EC 4.1.2.4). Genes: LOC117135794 (A0A6P8J9Q3)
  2-deoxy-D-ribose 5-phosphate = D-glyceraldehyde 3-phosphate + acetaldehyde [RHEA:12821]
